Organism: Arabidopsis thaliana
Source: MapMan bin assignment (Mercator4 X4, Ensembl Plants 39)

Adenylate kinase (7):
- AT2G39270 (P-loop containing nucleoside triphosphate hydrolases superfamily protein)
- AMK2 (adenosine monophosphate kinase)
- ADK (adenosine kinase)
- AT5G50370 (Adenylate kinase family protein)
- ADK1
- AT5G35170 (adenylate kinase family protein)
- AT3G01820 (P-loop containing nucleoside triphosphate hydrolases superfamily protein)

Guanylate kinase (3):
- GK-1 (guanylate kinase 1)
- AGK2 (guanylate kinase)
- AT3G06200 (P-loop containing nucleoside triphosphate hydrolases superfamily protein)

MapMan bin: Nucleotide metabolism > purines > phosphotransfers
Identifier: 6.1.3
Parent bin: Nucleotide metabolism > purines
Child terms with annotated genes: Nucleotide metabolism > purines > phosphotransfers > adenylate kinase (7); Nucleotide metabolism > purines > phosphotransfers > guanylate kinase (3)
